Bostr.13671s0233 targets
Boechera stricta, PlantRegMap

Method: promoter motif matches that lie in conserved elements or pass the FunTFBS conservation filter

Targets with a functional binding site (FunTFBS) (22):
Bostr.3279s0034, Bostr.0597s0135, Bostr.20129s0234, Bostr.13158s0032, Bostr.2021s0122, Bostr.22252s0015, Bostr.12659s0118, Bostr.3640s0048, Bostr.7128s0491, Bostr.7365s0017, Bostr.12659s0304, Bostr.25219s0432, Bostr.3148s0037, Bostr.15774s0282, Bostr.7867s1249, Bostr.30057s0099, Bostr.19424s1017, Bostr.10199s0030, Bostr.7128s0342, Bostr.23794s0229, Bostr.7365s0074, Bostr.30275s0045

Targets with a motif in a conserved element (135):
Bostr.0556s0089, Bostr.0556s0090, Bostr.0556s0183, Bostr.0556s0283, Bostr.0556s0594, Bostr.0568s0001, Bostr.0568s0112, Bostr.0568s0231, Bostr.0568s0314, Bostr.0697s0063, Bostr.10040s0019, Bostr.10273s0254, Bostr.12302s0014, Bostr.12659s0246, Bostr.12659s0405, Bostr.13129s0053, Bostr.13129s0120, Bostr.13129s0418, Bostr.13158s0220, Bostr.14419s0012, Bostr.14547s0024, Bostr.14547s0025, Bostr.1460s0073, Bostr.1460s0087, Bostr.1460s0136,
Bostr.1460s0147, Bostr.1460s0172, Bostr.15697s0168, Bostr.15774s0171, Bostr.15774s0279, Bostr.15774s0280, Bostr.16335s0026, Bostr.18351s0068, Bostr.18351s0441, Bostr.18473s0335, Bostr.19046s0022, Bostr.19424s0320, Bostr.19424s0421, Bostr.19424s0908, Bostr.19424s0956, Bostr.20129s0210, Bostr.20129s0245, Bostr.20505s0017, Bostr.20505s0018, Bostr.20505s0095, Bostr.2128s0125, Bostr.21942s0014, Bostr.22252s0032, Bostr.22252s0108, Bostr.22252s0269,
Bostr.22252s0270, Bostr.22252s0328, Bostr.23794s0039, Bostr.23794s0112, Bostr.23794s0263, Bostr.23794s0369, Bostr.23794s0526, Bostr.23794s0549, Bostr.23794s0742, Bostr.2392s0043, Bostr.24513s0199, Bostr.25219s0082, Bostr.25219s0267, Bostr.25219s0393, Bostr.25219s0526, Bostr.25463s0301, Bostr.25542s0110, Bostr.25542s0207, Bostr.25542s0230, Bostr.2570s0279, Bostr.2570s0302, Bostr.25849s0017, Bostr.25993s0067, Bostr.25993s0104, Bostr.25993s0242,
Bostr.25993s0243, Bostr.25993s0300, Bostr.25993s0303, Bostr.25993s0513, Bostr.25993s0565, Bostr.25993s0571, Bostr.26092s0002, Bostr.2618s0041, Bostr.26527s0381, Bostr.26527s0386, Bostr.26675s0023, Bostr.26675s0136, Bostr.26833s0010, Bostr.26833s0487, Bostr.26833s0514, Bostr.26833s0979, Bostr.26959s0080, Bostr.26959s0350, Bostr.26959s0355, Bostr.27895s0090, Bostr.28625s0038, Bostr.28625s0246, Bostr.2902s0222, Bostr.2902s0233, Bostr.29246s0010,
Bostr.29827s0215, Bostr.29827s0266, Bostr.30275s0151, Bostr.3148s0023, Bostr.3148s0076, Bostr.3288s0046, Bostr.3288s0089, Bostr.3288s0090, Bostr.3288s0165, Bostr.3288s0210, Bostr.3359s0163, Bostr.3640s0092, Bostr.3640s0094, Bostr.4824s0023, Bostr.4824s0036, Bostr.5022s0143, Bostr.5325s0065, Bostr.6251s0076, Bostr.6251s0119, Bostr.6864s0114, Bostr.6864s0169, Bostr.7128s0193, Bostr.7128s0275, Bostr.7128s0490, Bostr.7128s0615,
Bostr.7867s0196, Bostr.7867s0686, Bostr.7867s1047, Bostr.7867s1362, Bostr.7867s1382, Bostr.7867s1454, Bostr.7867s1568, Bostr.7903s0142, Bostr.8819s0145, Bostr.9638s0032
